Organism: Spirodela polyrhiza
Source: MapMan bin assignment (MapMan store resource 545)

Genes assigned to this bin (3):
- spipo10g0001600
- spipo15g0023000
- spipo28g0025100

MapMan bin: Redox homeostasis > glutathione-based redox regulation > glutathione degradation > gamma-glutamyl cyclotransferase
Identifier: 10.3.2.1
Parent bin: Redox homeostasis > glutathione-based redox regulation > glutathione degradation
